N(7)-methylguanine-tRNA biosynthesis in Ancylobacter tetraedralis

Class: tRNA modification. Proteins placed by automatic annotation (unreviewed entries).

Member: tRNA (guanine(46)-N(7))-methyltransferase (EC 2.1.1.33). Genes: trmB (FHS55_001309, A0A839Z1W9)
  guanosine(46) in tRNA + S-adenosyl-L-methionine = N(7)-methylguanosine(46) in tRNA + S-adenosyl-L-homocysteine [RHEA:42708]
